Pathway: Glyoxylate and dicarboxylate metabolism - Arabidopsis thaliana (thale cress)
KEGG pathway ath00630
Organism: Arabidopsis thaliana (thale cress) (Eukaryotes > Plants > Eudicots > Mustard family)
Class: Metabolism > Carbohydrate metabolism

## Photorespiration (module M00532, complete in this genome)
(1) D-Ribulose 1,5-bisphosphate => 2-Phosphoglycolate + 3-Phospho-D-glycerate. D-Ribulose 1,5-bisphosphate + Oxygen <=> 3-Phospho-D-glycerate + 2-Phosphoglycolate (R03140, EC 4.1.1.39). Catalysed by ribulose-bisphosphate carboxylase large chain: rbcL (ArthCp030); ribulose-bisphosphate carboxylase small chain: RBCS1A (AT1G67090), RBCS3B (AT5G38410), RBCS2B (AT5G38420), RBCS1B (AT5G38430).
(2) 2-Phosphoglycolate => Glycolate. 2-Phosphoglycolate + H2O <=> Glycolate + Orthophosphate (R01334, EC 3.1.3.18). Catalysed by phosphoglycolate phosphatase: PGLP1 (AT5G36700), AT5G36790, PGLP2 (AT5G47760).
(3) Glycolate + Oxygen <=> Glyoxylate + Hydrogen peroxide (R00475, EC 1.1.3.15). Catalysed by (S)-2-hydroxy-acid oxidase: HAOX1 (AT3G14130), HAOX2 (AT3G14150), GOX2 (AT3G14415), GOX1 (AT3G14420), GOX3 (AT4G18360).
(4) Hydrogen peroxide => Oxygen. 2 Hydrogen peroxide <=> Oxygen + 2 H2O (R00009, EC 1.11.1.6). Catalysed by catalase: CAT3 (AT1G20620), CAT1 (AT1G20630), CAT2 (AT4G35090).
(5) From the product of step 3: Glyoxylate + L-Glutamate => 2-Oxoglutarate + Glycine. Glycine + 2-Oxoglutarate <=> Glyoxylate + L-Glutamate (R00372, EC 2.6.1.4, 2.6.1.44). Catalysed by alanine-glyoxylate transaminase / (R)-3-amino-2-methylpropionate-pyruvate transaminase: AGT3 (AT2G38400), PYD4 (AT3G08860), AGT2 (AT4G39660); alanine-glyoxylate transaminase / serine-glyoxylate transaminase / serine-pyruvate transaminase: AGT (AT2G13360); glutamate--glyoxylate aminotransferase: GGT1 (AT1G23310), AOAT2 (AT1G70580).
Alternative to step 5: Glyoxylate => Glycine. L-Alanine + Glyoxylate <=> Pyruvate + Glycine (R00369, EC 2.6.1.44). Catalysed by alanine-glyoxylate transaminase / (R)-3-amino-2-methylpropionate-pyruvate transaminase: AGT3, PYD4, AGT2; alanine-glyoxylate transaminase / serine-glyoxylate transaminase / serine-pyruvate transaminase: AGT; glutamate--glyoxylate aminotransferase: GGT1, AOAT2.
(6) Glycine => L-Serine. 5,10-Methylenetetrahydrofolate + Glycine + H2O <=> Tetrahydrofolate + L-Serine (R00945, EC 2.1.2.1). Catalysed by glycine hydroxymethyltransferase: SHM6 (AT1G22020), SHM7 (AT1G36370), EDA36 (AT4G13890), SHM4 (AT4G13930), SHM3 (AT4G32520), SHM1 (AT4G37930), SHM2 (AT5G26780).
(7) L-Serine + Glyoxylate <=> Hydroxypyruvate + Glycine (R00588, EC 2.6.1.45). Catalysed by alanine-glyoxylate transaminase / serine-glyoxylate transaminase / serine-pyruvate transaminase: AGT.
(8) Hydroxypyruvate => D-Glycerate. D-Glycerate + NAD+ <=> Hydroxypyruvate + NADH + H+ (R01388, EC 1.1.1.29, 1.1.1.81). Catalysed by glycerate dehydrogenase: HPR (AT1G68010); glyoxylate/hydroxypyruvate reductase: HPR3 (AT1G12550), AT1G79870. Alternatively: D-Glycerate + NADP+ <=> Hydroxypyruvate + NADPH + H+ (R01392, EC 1.1.1.79, 1.1.1.81). Catalysed by glyoxylate/hydroxypyruvate reductase: HPR3, AT1G79870; glyoxylate/succinic semialdehyde reductase: GLYR2 (AT1G17650), GLYR1 (AT3G25530).
(9) D-Glycerate => 3-Phospho-D-glycerate. ATP + D-Glycerate <=> ADP + 3-Phospho-D-glycerate (R01514, EC 2.7.1.31). Catalysed by D-glycerate 3-kinase: AT1G80380.
(10) From the product of step 7: Glycine => Ammonia. Glycine + Tetrahydrofolate + NAD+ <=> 5,10-Methylenetetrahydrofolate + Ammonia + CO2 + NADH + H+ (R01221, EC 1.4.1.27). Catalysed by glycine cleavage system P protein (glycine dehydrogenase): GLDP2 (AT2G26080), GLDP1 (AT4G33010); dihydrolipoyl dehydrogenase: mtLPD1 (AT1G48030), LPD1 (AT3G16950), mtLPD2 (AT3G17240), AT4G16155; glycine cleavage system T protein (aminomethyltransferase): AT1G11860; glycine cleavage system H protein: AT1G32470, AT2G35120, GDCH (AT2G35370).

## Glyoxylate cycle (module M00012, complete in this genome)
(1) Acetyl-CoA + Oxaloacetate <=> Citrate. Citrate + CoA <=> Acetyl-CoA + H2O + Oxaloacetate (R00351, EC 2.3.3.1). Catalysed by citrate synthase: CSY3 (AT2G42790), ATCS (AT2G44350), CSY1 (AT3G58740), CSY2 (AT3G58750), CSY5 (AT3G60100).
(2) Citrate <=> cis-Aconitate. Citrate <=> cis-Aconitate + H2O (R01325, EC 4.2.1.3). Catalysed by aconitate hydratase: ACO3 (AT2G05710), ACO2 (AT4G26970), ACO1 (AT4G35830).
(3) cis-Aconitate <=> Isocitrate. Isocitrate <=> cis-Aconitate + H2O (R01900, EC 4.2.1.3). Catalysed by aconitate hydratase: ACO3, ACO2, ACO1.
(4) Isocitrate => Glyoxylate. Isocitrate <=> Succinate + Glyoxylate (R00479, EC 4.1.3.1). Catalysed by isocitrate/methylisocitrate lyase: ICL (AT3G21720).
(5) Acetyl-CoA + Glyoxylate <=> (S)-Malate. (S)-Malate + CoA <=> Acetyl-CoA + H2O + Glyoxylate (R00472, EC 2.3.3.9). Catalysed by malate synthase: MLS (AT5G03860).
(6) (S)-Malate <=> Oxaloacetate. (S)-Malate + NAD+ <=> Oxaloacetate + NADH + H+ (R00342, EC 1.1.1.37). Catalysed by malate dehydrogenase: c-NAD-MDH1 (AT1G04410), c-NAD-MDH2 (AT5G43330), c-NAD-MDH3 (AT5G56720); malate dehydrogenase: mMDH1 (AT1G53240), PMDH1 (AT2G22780), mMDH2 (AT3G15020), MDH (AT3G47520), PMDH2 (AT5G09660).

## Further reactions
Acetyl-CoA => Acetoacetyl-CoA. 2 Acetyl-CoA <=> CoA + Acetoacetyl-CoA (R00238, EC 2.3.1.9). Catalysed by acetyl-CoA C-acetyltransferase: AACT1 (AT5G47720), ACAT2 (AT5G48230).
Formate <=> CO2. Formate + NAD+ <=> H+ + CO2 + NADH (R00519, EC 1.17.1.9). Catalysed by formate dehydrogenase: FDH (AT5G14780).
Oxalate => Oxalyl-CoA. ATP + Oxalate + CoA <=> AMP + Diphosphate + Oxalyl-CoA (R01558, EC 6.2.1.8). Catalysed by oxalate---CoA ligase: AAE3 (AT3G48990).
Glycolate <=> Glyoxylate. Glycolate + NADP+ <=> Glyoxylate + NADPH + H+ (R00465, EC 1.1.1.79). Catalysed by glyoxylate/hydroxypyruvate reductase: HPR3, AT1G79870; glyoxylate/succinic semialdehyde reductase: GLYR2, GLYR1.
Glycolate <=> Glyoxylate. Glycolate + NAD+ <=> Glyoxylate + NADH + H+ (R00717, EC 1.1.1.29). Catalysed by glycerate dehydrogenase: HPR.
L-Glutamate => L-Glutamine. ATP + L-Glutamate + Ammonia <=> ADP + Orthophosphate + L-Glutamine (R00253, EC 6.3.1.2). Catalysed by glutamine synthetase: GLN1;5 (AT1G48470), GSR2 (AT1G66200), GLN1.3 (AT3G17820), GLN1;4 (AT5G16570), GS2 (AT5G35630), GSR_1 (AT5G37600).
L-Glutamine + 2-Oxoglutarate => L-Glutamate. 2 L-Glutamate + 2 Oxidized ferredoxin <=> L-Glutamine + 2-Oxoglutarate + 2 Reduced ferredoxin + 2 H+ (R00021, EC 1.4.7.1). Catalysed by glutamate synthase (ferredoxin): GLU2 (AT2G41220), GLU1 (AT5G04140).
Acetate => Acetyl-CoA. ATP + Acetate + CoA <=> AMP + Diphosphate + Acetyl-CoA (R00235, EC 6.2.1.1). Catalysed by acetyl-CoA synthetase: ACS (AT5G36880); acetate/butyrate---CoA ligase: AAE7 (AT3G16910).
N-Formylderivatives => Formate. Formamide + H2O <=> Formate + Ammonia (R00524, EC 3.5.1.49). Catalysed by formamidase: AT4G37550, AT4G37560.
N-Formylderivatives => Formate. 10-Formyltetrahydrofolate + H2O <=> Formate + Tetrahydrofolate (R00944, EC 3.5.1.10). Catalysed by formyltetrahydrofolate deformylase: AT4G17360, AT5G47435.

## Compounds on the reference map, across all species
Oxygen; CO2; Ammonia; Pyruvate; Acetyl-CoA; L-Glutamate; 2-Oxoglutarate; Hydrogen peroxide; Acetate; Oxaloacetate; Glycine; Succinate; Glyoxylate; Formate; L-Glutamine; L-Serine; Succinyl-CoA; Propanoyl-CoA; Glycerone phosphate; Butanoyl-CoA; (S)-Malate; Citrate; Glycolate; Hydroxypyruvate; 3-Phospho-D-glycerate; Oxalate; D-Glycerate; Glycolaldehyde; Isocitrate; Oxalyl-CoA; Acetoacetyl-CoA; cis-Aconitate; meso-Tartaric acid; 2-Phospho-D-glycerate; (S)-Methylmalonyl-CoA; Formyl-CoA; Crotonoyl-CoA; Pentanoyl-CoA; (R,R)-Tartaric acid; Dihydroxyfumarate; 2-Phosphoglycolate; 4-Hydroxy-2-oxoglutarate; 2-Hydroxy-3-oxopropanoate; D-Ribulose 1,5-bisphosphate; (R)-Methylmalonyl-CoA; Ethylene glycol; Mesaconate; 3-Ethylmalate; 3-Oxalomalate; 3-Propylmalate; Formyl phosphate; 2-Hydroxy-3-oxoadipate; 2-Hydroxy-3-oxosuccinate; trans-2,3-Epoxysuccinate; (R)-3-Hydroxybutanoyl-CoA; L-threo-3-Methylaspartate; L-Malyl-CoA; L-erythro-3-Methylmalyl-CoA; 2-Methylfumaryl-CoA; N-Formylderivatives; (2S)-Ethylmalonyl-CoA; (2S)-Methylsuccinyl-CoA; (2R)-Ethylmalonyl-CoA; D-Ribulose 1-phosphate

## Modules complete in this genome
Glyoxylate cycle (M00012)
Glycine cleavage system (M00621)
Photorespiration (M00532)

## Related pathways
Glycolysis / Gluconeogenesis; Citrate cycle (TCA cycle); Pentose phosphate pathway; Ascorbate and aldarate metabolism; Fatty acid degradation; Purine metabolism; Alanine, aspartate and glutamate metabolism; Glycine, serine and threonine metabolism; Pyruvate metabolism; Carbon fixation by Calvin cycle; Vitamin B6 metabolism; Nitrogen metabolism

## References
Njau RK et al. Novel beta-hydroxyacid dehydrogenases in Escherichia coli and Haemophilus influenzae. J Biol Chem 275:38780-6 (2000) doi:10.1074/jbc.M007432200
Zarzycki J et al. Mesaconyl-coenzyme A hydratase, a new enzyme of two central carbon metabolic pathways in bacteria. J Bacteriol 190:1366-74 (2008) doi:10.1128/JB.01621-07
Erb TJ et al. Ethylmalonyl-CoA mutase from Rhodobacter sphaeroides defines a new subclade of coenzyme B12-dependent acyl-CoA mutases. J Biol Chem 283:32283-93 (2008) doi:10.1074/jbc.M805527200
Coschigano KT et al. Arabidopsis gls mutants and distinct Fd-GOGAT genes. Implications for photorespiration and primary nitrogen assimilation. Plant Cell 10:741-52 (1998) PMID:9596633
Masclaux-Daubresse C et al. Glutamine synthetase-glutamate synthase pathway and glutamate dehydrogenase play distinct roles in the sink-source nitrogen cycle in tobacco. Plant Physiol 140:444-56 (2006) doi:10.1104/pp.105.071910
Khomyakova M et al. A methylaspartate cycle in haloarchaea. Science 331:334-7 (2011) doi:10.1126/science.1196544
Serrano JA and Bonete MJ. Sequencing, phylogenetic and transcriptional analysis of the glyoxylate bypass operon (ace) in the halophilic archaeon Haloferax volcanii. Biochim Biophys Acta 1520:154-62 (2001) doi:10.1016/S0167-4781(01)00263-9
